L-histidine biosynthesis in Paenibacillus kribbensis

Class: Amino-acid biosynthesis. Proteins placed by automatic annotation (unreviewed entries).

Sub-pathway: L-histidine from 5-phospho-alpha-D-ribose 1-diphosphate
Step 1 of 9: ATP phosphoribosyltransferase (EC 2.4.2.17). Genes: hisG (B4V02_24405, A0A222WUE5)
  1-(5-phospho-beta-D-ribosyl)-ATP + diphosphate = 5-phospho-alpha-D-ribose 1-diphosphate + ATP [RHEA:18473]
Step 3 of 9: phosphoribosyl-AMP cyclohydrolase (EC 3.5.4.19); phosphoribosyl-ATP diphosphatase (EC 3.6.1.31). Genes: hisI (B4V02_24375, A0A222WST6)
  1-(5-phospho-beta-D-ribosyl)-5'-AMP + H2O = 1-(5-phospho-beta-D-ribosyl)-5-[(5-phospho-beta-D-ribosylamino)methylideneamino]imidazole-4-carboxamide [RHEA:20049]
  1-(5-phospho-beta-D-ribosyl)-ATP + H2O = 1-(5-phospho-beta-D-ribosyl)-5'-AMP + diphosphate + H(+) [RHEA:22828]
Step 4 of 9: 1-(5-phosphoribosyl)-5-[(5-phosphoribosylamino)methylideneamino]imidazole-4-carboxamide isomerase (EC 5.3.1.16). Genes: hisA (B4V02_24385, A0A222WSM1)
  1-(5-phospho-beta-D-ribosyl)-5-[(5-phospho-beta-D-ribosylamino)methylideneamino]imidazole-4-carboxamide = 5-[(5-phospho-1-deoxy-D-ribulos-1-ylimino)methylamino]-1-(5-phospho-beta-D-ribosyl)imidazole-4-carboxamide [RHEA:15469]
Step 5 of 9: imidazole glycerol-phosphate synthase (EC 4.3.2.10). Genes: hisF (B4V02_24380, A0A222WU94)
  5-[(5-phospho-1-deoxy-D-ribulos-1-ylimino)methylamino]-1-(5-phospho-beta-D-ribosyl)imidazole-4-carboxamide + L-glutamine = D-erythro-1-(imidazol-4-yl)glycerol 3-phosphate + 5-amino-1-(5-phospho-beta-D-ribosyl)imidazole-4-carboxamide + L-glutamate + H(+) [RHEA:24793]
Step 5 of 9: imidazole glycerol-phosphate synthase (EC 4.3.2.10); glutaminase (EC 3.5.1.2). Genes: hisH (B4V02_24390, A0A222WSK4)
  5-[(5-phospho-1-deoxy-D-ribulos-1-ylimino)methylamino]-1-(5-phospho-beta-D-ribosyl)imidazole-4-carboxamide + L-glutamine = D-erythro-1-(imidazol-4-yl)glycerol 3-phosphate + 5-amino-1-(5-phospho-beta-D-ribosyl)imidazole-4-carboxamide + L-glutamate + H(+) [RHEA:24793]
  L-glutamine + H2O = L-glutamate + NH4(+) [RHEA:15889]
Step 6 of 9: imidazoleglycerol-phosphate dehydratase (EC 4.2.1.19). Genes: hisB (B4V02_24395, A0A222WTV8)
  D-erythro-1-(imidazol-4-yl)glycerol 3-phosphate = 3-(imidazol-4-yl)-2-oxopropyl phosphate + H2O [RHEA:11040]
Step 7 of 9: histidinol-phosphate transaminase (EC 2.6.1.9). Genes: hisC (B4V02_10560, A0A222WM93)
  L-histidinol phosphate + 2-oxoglutarate = 3-(imidazol-4-yl)-2-oxopropyl phosphate + L-glutamate [RHEA:23744]
Step 8 of 9: histidinol-phosphatase (EC 3.1.3.15). Genes: B4V02_05050 (A0A222WJZ3), B4V02_24370 (A0A222WTW5)
  L-histidinol phosphate + H2O = L-histidinol + phosphate [RHEA:14465]
Step 9 of 9: histidinol dehydrogenase (EC 1.1.1.23). Genes: hisD (B4V02_24400, A0A222WUZ2)
  L-histidinol + 2 NAD(+) + H2O = L-histidine + 2 NADH + 3 H(+) [RHEA:20641]

Not placed at a step:
Other members. Genes: hisZ (B4V02_24410, A0A222WUZ1)
